Target: Gm11992
Organism: Mus musculus (translated from human by orthology)
Evidence: text mining, prediction, high-throughput screens or automatic expansion of pathway diagrams; not curated as such by hand
Identifier: Q5SS90
Protein name: Uncharacterized protein C7orf57 homolog

Text-mined or predicted regulation:
1. Transcription factors without a cited paper, each regulates transcription of Gm11992: Brf2 [ReMap, DoRothEA confidence D]; Ctcf, E2f1, E2f4, Fos, Gata2, Gata3, Stat1 [PAZAR, DoRothEA confidence D]